Flavobacterium_frigidarium_S25_bc21_testmultiplegenomes (TheMEMOLab/SalmonMicrobialGenomeAtlas_SMGA): Pentose and glucuronate interconversions
Organism: Flavobacterium frigidarium
5 reactions and 5 genes.

- 2,5-Dioxopentanoate + H2O + NADP+ ⇌ 2-Oxoglutarate + 2 H+ + NADPH in the cytosol. 2,5-dioxopentanoate:NADP+ 5-oxidoreductase, encoded by Flavobacterium_frigidarium_S25_bc21__testmultiplegenomes.RAST.CDS.118.
- D-ribulose 5-phosphate(2-) ⇌ D-Arabinose 5-phosphate in the cytosol. arabinose-5-phosphate isomerase (EC 5.3.1.13), encoded by Flavobacterium_frigidarium_S25_bc21__testmultiplegenomes.RAST.CDS.1057.
- 2-Dehydro-3-deoxy-D-gluconate + ATP → 2-Dehydro-3-deoxy-D-gluconate 6-phosphate + ADP + H+ in the cytosol. 2-dehydro-3-deoxygluconokinase (EC 2.7.1.178, 2.7.1.45), encoded by Flavobacterium_frigidarium_S25_bc21__testmultiplegenomes.RAST.CDS.334.
- GDP-alpha-D-mannose(2-) + H2O → GMP + 2 H+ + D-Mannose 1-phosphate in the cytosol. GDP-mannose phyrophosphatase (EC 3.6.1.-, 3.6.1.21), encoded by Flavobacterium_frigidarium_S25_bc21__testmultiplegenomes.RAST.CDS.2483.
- H2O + 2 NAD+ + UDPglucose ⇌ 3 H+ + 2 NADH + UDP-D-glucuronate in the cytosol. UDPglucoseNAD+ oxidoreductase, encoded by Flavobacterium_frigidarium_S25_bc21__testmultiplegenomes.RAST.CDS.1087.